Alanine and Aspartate Metabolism in Henriciella litoralis DSM 22014
Subsystem of EMBL GEMs Henriciella litoralis DSM 22014, a genome-scale metabolic model of Henriciella litoralis DSM 22014. It holds 6 reactions and 7 genes.
The model file names no subsystems; reactions are grouped by the subsystem or pathway that their identifiers have in BiGG, VMH, KEGG or MetaCyc, so a group may be only a fragment of its pathway.

1. Alanine racemase (ALAR), EC 5.1.1.1
   L-Alanine <-> D-Alanine  (cytosol)
   Genes: WP_084418524.1

2. D-Amino acid dehydrogenase (DAAD), EC 1.4.99.1
   D-Alanine + Flavin adenine dinucleotide oxidized + H2O -> Flavin adenine dinucleotide reduced + Ammonium + Pyruvate  (cytosol)
   Genes: WP_084419809.1

3. L-alanine transaminase (ALATA_L), EC 2.6.1.2
   2-Oxoglutarate + L-Alanine <-> L-Glutamate + Pyruvate  (cytosol)
   Genes: WP_084418765.1 or WP_084421406.1

4. Aspartate transaminase (ASPTA), EC 2.6.1.1
   2-Oxoglutarate + L-Aspartate <-> L-Glutamate + Oxaloacetate  (cytosol)
   Genes: WP_084421406.1 or WP_084422094.1

5. L-asparaginase (ASNN), EC 3.5.1.38
   L-Asparagine + H2O -> L-Aspartate + Ammonium  (cytosol)
   Genes: WP_084420734.1

6. L-aspartate oxidase (ASPO1), EC 1.4.3.2
   L-Aspartate + H2O + O2 -> Hydrogen peroxide + Ammonium + Oxaloacetate  (cytosol)
   Genes: WP_084417892.1